L-proline biosynthesis in Aporhodopirellula sallentina SM41

Class: Amino-acid biosynthesis. Proteins placed by automatic annotation (unreviewed entries).

Sub-pathway: L-glutamate 5-semialdehyde from L-glutamate
Step 1 of 2: glutamate 5-kinase (EC 2.7.2.11). Genes: proB (RSSM_02779, M5UIC5)
  L-glutamate + ATP = L-glutamyl 5-phosphate + ADP [RHEA:14877]
Step 2 of 2: glutamate-5-semialdehyde dehydrogenase (EC 1.2.1.41). Genes: proA (RSSM_04465, M5TY29)
  L-glutamate 5-semialdehyde + phosphate + NADP(+) = L-glutamyl 5-phosphate + NADPH + H(+) [RHEA:19541]

Sub-pathway: L-proline from L-glutamate 5-semialdehyde
Step 1 of 1: pyrroline-5-carboxylate reductase (EC 1.5.1.2). Genes: proC (RSSM_06559, M5TSG3)
  L-proline + NADP(+) = (S)-1-pyrroline-5-carboxylate + NADPH + 2 H(+) [RHEA:14109]
  L-proline + NAD(+) = (S)-1-pyrroline-5-carboxylate + NADH + 2 H(+) [RHEA:14105]
